MapMan bin: Nucleotide metabolism > pyrimidines > de novo biosynthesis > carbamoyl phosphate synthetase heterodimer > small subunit
Species: Aegilops tauschii
Database: MapMan bin assignment (PLAZA 5.0)
Identifier: 6.2.1.1.2
Parent bin: Nucleotide metabolism > pyrimidines > de novo biosynthesis > carbamoyl phosphate synthetase heterodimer

Genes assigned to this bin (1):
- AET5Gv20397400
